Organism: Mesobacillus boroniphilus JCM 21738. Proteins placed by automatic annotation (unreviewed entries).

Sub-pathway: heme A from heme O
Step 1 of 1: heme a synthase (EC 1.17.99.9). Genes: ctaA (JCM21738_2730, W4RNI6)
  Fe(II)-heme o + 2 A + H2O = Fe(II)-heme a + 2 AH2 [RHEA:63388]

Pathway: heme A biosynthesis (porphyrin-containing compound metabolism) in Mesobacillus boroniphilus JCM 21738.
